Protein biosynthesis > mRNA quality control > NMD Nonsense-Mediated Decay > SMG1C protein kinase complex > kinase component SMG1
Glycine max, MapMan bin assignment (PLAZA 5.0)

Identifier: 17.3.2.2.1
Parent bin: Protein biosynthesis > mRNA quality control > NMD Nonsense-Mediated Decay > SMG1C protein kinase complex

Genes assigned to this bin (1):
- LOC100808763 (serine/threonine-protein kinase SMG1)
